A KEGG organism pathway
Organism: Streptomyces lividans (Prokaryotes > Bacteria > Actinomycetota > Streptomyces)
Derived from the reference map by orthology, which does not show that the pathway is active here.

Reaction sequence 1:
(1) L-Ornithine <=> L-Glutamate 5-semialdehyde. L-Ornithine + 2-Oxoglutarate <=> L-Glutamate 5-semialdehyde + L-Glutamate (R00667, EC 2.6.1.13). Catalysed by ornithine--oxo-acid transaminase: SLIV_04670, rocD (SLIV_31680).
(2) L-Glutamate 5-semialdehyde <=> (S)-1-Pyrroline-5-carboxylate. L-Glutamate 5-semialdehyde <=> (S)-1-Pyrroline-5-carboxylate + H2O (R03314). Non-enzymatic.
(3) (S)-1-Pyrroline-5-carboxylate <=> L-Proline. L-Proline + NAD+ <=> (S)-1-Pyrroline-5-carboxylate + NADH + H+ (R01248, EC 1.5.1.2). Catalysed by pyrroline-5-carboxylate reductase: SLIV_21095. Alternatively: L-Proline + NADP+ <=> (S)-1-Pyrroline-5-carboxylate + NADPH + H+ (R01251, EC 1.5.1.2). Catalysed by pyrroline-5-carboxylate reductase: SLIV_21095.
(4) L-Proline => (S)-1-Pyrroline-5-carboxylate. L-Proline + Quinone <=> (S)-1-Pyrroline-5-carboxylate + Hydroquinone (R01253, EC 1.5.5.2). Catalysed by proline dehydrogenase: SLIV_10910.

Reaction sequence 2:
(1) L-Glutamate => L-Glutamyl 5-phosphate. ATP + L-Glutamate <=> ADP + L-Glutamyl 5-phosphate (R00239, EC 2.7.2.11). Catalysed by glutamate 5-kinase: proB (SLIV_24740).
(2) L-Glutamyl 5-phosphate => L-Glutamate 5-semialdehyde. L-Glutamate 5-semialdehyde + Orthophosphate + NADP+ <=> L-Glutamyl 5-phosphate + NADPH + H+ (R03313, EC 1.2.1.41). Catalysed by glutamate-5-semialdehyde dehydrogenase: proA (SLIV_24750).
(3) L-Glutamate 5-semialdehyde <=> (S)-1-Pyrroline-5-carboxylate. L-Glutamate 5-semialdehyde <=> (S)-1-Pyrroline-5-carboxylate + H2O (R03314). Non-enzymatic.
(4) (S)-1-Pyrroline-5-carboxylate <=> L-Proline. Reaction R01251 (SLIV_21095), as in step 3 of reaction sequence 1.

Reaction sequence 3:
(1) L-Arginine => L-Ornithine. L-Arginine + 2 H2O <=> L-Ornithine + CO2 + 2 Ammonia (R13308, EC 3.5.3.27). Catalysed by arginine dihydrolase: SLIV_31685.
(2) L-Ornithine => Putrescine. L-Ornithine <=> Putrescine + CO2 (R00670, EC 4.1.1.17). Catalysed by ornithine decarboxylase: SLIV_07970.

Reaction sequence 4 (genes listed for only part of it):
(1) L-Arginine => Agmatine. L-Arginine <=> Agmatine + CO2 (R00566, EC 4.1.1.19). Catalysed by arginine decarboxylase: SLIV_02740.
(2) Agmatine => Putrescine. Reaction R01157. No gene is listed for this step.
(3) New starting compound: S-Adenosyl-L-methionine => S-Adenosylmethioninamine. Reaction R00178. No gene is listed for this step.
(4) S-Adenosylmethioninamine + Putrescine => Spermidine. S-Adenosylmethioninamine + Putrescine <=> 5'-Methylthioadenosine + Spermidine (R01920, EC 2.5.1.16). Catalysed by spermidine synthase: speE2 (SLIV_20015), speE1 (SLIV_25425).

Further reactions:
- N4-Acetylaminobutanal => 4-Acetamidobutanoate. N4-Acetylaminobutanal + NAD+ + H2O <=> 4-Acetamidobutanoate + NADH + H+ (R05050, EC 1.2.1.3). Catalysed by aldehyde dehydrogenase (NAD+): SLIV_03580, SLIV_13810, SLIV_20670, SLIV_29210.
- L-Glutamate 5-semialdehyde => L-Glutamate. L-Glutamate 5-semialdehyde + NADP+ + H2O <=> L-Glutamate + NADPH + H+ (R13148, EC 1.2.1.88). Catalysed by 1-pyrroline-5-carboxylate dehydrogenase: prnC (SLIV_10905).
- 4-Guanidinobutanamide => 4-Guanidinobutanoate. 4-Guanidinobutanamide + H2O <=> 4-Guanidinobutanoate + Ammonia (R03180, EC 3.5.1.4). Catalysed by amidase: SLIV_01310, SLIV_06435.
- Agmatine => N-Carbamoylputrescine. Agmatine + H2O <=> N-Carbamoylputrescine + Ammonia (R01416, EC 3.5.3.12). Catalysed by agmatine deiminase: aguA (SLIV_10870).
- 4-Aminobutyraldehyde => 4-Aminobutanoate. 4-Aminobutyraldehyde + NADP+ + H2O <=> 4-Aminobutanoate + NADPH + H+ (R01986, EC 1.2.1.3). Catalysed by aldehyde dehydrogenase (NAD+): SLIV_03580, SLIV_13810, SLIV_20670, SLIV_29210.
- 4-Aminobutyraldehyde => 4-Aminobutanoate. 4-Aminobutyraldehyde + NAD+ + H2O <=> 4-Aminobutanoate + NADH + H+ (R02549, EC 1.2.1.3). Catalysed by aldehyde dehydrogenase (NAD+): SLIV_03580, SLIV_13810, SLIV_20670, SLIV_29210.
- Putrescine => N-Acetylputrescine. Acetyl-CoA + Putrescine <=> CoA + N-Acetylputrescine (R01154, EC 2.3.1.57). Catalysed by diamine N-acetyltransferase: SLIV_17000.
- Putrescine => 4-Aminobutyraldehyde. Putrescine + 2-Oxoglutarate <=> 4-Aminobutyraldehyde + L-Glutamate (R01155, EC 2.6.1.82). Catalysed by putrescine aminotransferase: SLIV_31370.
- Creatinine <=> Creatine. Creatinine + H2O <=> Creatine (R01884, EC 3.5.2.10). Catalysed by creatinine amidohydrolase: SLIV_01465.
- Creatinine => N-Methylhydantoin. Creatinine + H2O <=> N-Methylhydantoin + Ammonia (R02922, EC 3.5.4.21). Catalysed by cytosine/creatinine deaminase: SLIV_15180.
- L-Glutamate 5-semialdehyde => L-Glutamate. L-Glutamate 5-semialdehyde + NAD+ + H2O <=> L-Glutamate + NADH + H+ (R00245, EC 1.2.1.88). Catalysed by 1-pyrroline-5-carboxylate dehydrogenase: prnC.
- (S)-1-Pyrroline-5-carboxylate => L-Glutamate. (S)-1-Pyrroline-5-carboxylate + NAD+ + 2 H2O <=> L-Glutamate + NADH + H+ (R00707, EC 1.2.1.88). Catalysed by 1-pyrroline-5-carboxylate dehydrogenase: prnC.
- L-1-Pyrroline-3-hydroxy-5-carboxylate => Hydroxyproline. Hydroxyproline + NAD+ <=> L-1-Pyrroline-3-hydroxy-5-carboxylate + NADH + H+ (R03291, EC 1.5.1.2). Catalysed by pyrroline-5-carboxylate reductase: SLIV_21095.
- L-1-Pyrroline-3-hydroxy-5-carboxylate => Hydroxyproline. Hydroxyproline + NADP+ <=> L-1-Pyrroline-3-hydroxy-5-carboxylate + NADPH + H+ (R03293, EC 1.5.1.2). Catalysed by pyrroline-5-carboxylate reductase: SLIV_21095.
- L-4-Hydroxyglutamate semialdehyde => L-erythro-4-Hydroxyglutamate. L-erythro-4-Hydroxyglutamate + NADH + H+ <=> L-4-Hydroxyglutamate semialdehyde + NAD+ + H2O (R05051, EC 1.2.1.88). Catalysed by 1-pyrroline-5-carboxylate dehydrogenase: prnC.
- L-erythro-4-Hydroxyglutamate => (4R)-4-Hydroxy-2-oxoglutarate. L-erythro-4-Hydroxyglutamate + 2-Oxoglutarate <=> (4R)-4-Hydroxy-2-oxoglutarate + L-Glutamate (R05052, EC 2.6.1.1). Catalysed by aspartate aminotransferase: aspC (SLIV_15115).
- L-1-Pyrroline-3-hydroxy-5-carboxylate => L-erythro-4-Hydroxyglutamate. L-1-Pyrroline-3-hydroxy-5-carboxylate + NAD+ + 2 H2O <=> L-erythro-4-Hydroxyglutamate + NADH + H+ (R04444, EC 1.2.1.88). Catalysed by 1-pyrroline-5-carboxylate dehydrogenase: prnC.
- L-1-Pyrroline-3-hydroxy-5-carboxylate => L-erythro-4-Hydroxyglutamate. L-1-Pyrroline-3-hydroxy-5-carboxylate + NADP+ + 2 H2O <=> L-erythro-4-Hydroxyglutamate + NADPH + H+ (R04445, EC 1.2.1.88). Catalysed by 1-pyrroline-5-carboxylate dehydrogenase: prnC.
- L-Proline <=> D-Proline (R01255, EC 5.1.1.4). Catalysed by proline racemase: SLIV_06680.
- D-Proline => 1-Pyrroline-2-carboxylate. D-Proline + Oxygen <=> 1-Pyrroline-2-carboxylate + Hydrogen peroxide (R02894, EC 1.4.3.3). Catalysed by D-amino-acid oxidase: SLIV_04815.
- Peptide => L-Proline. Peptide + H2O <=> L-Proline + Peptide (R00135, EC 3.4.11.5). Catalysed by proline iminopeptidase: SLIV_03800, SLIV_27770.

Other genes on the map:
- gbh (SLIV_23825): Guanidinobutyrase [K25365; EC 3.5.3.7, 3.5.3.10]
- SLIV_05240: hypothetical protein

This pathway is Arginine and proline metabolism - Streptomyces lividans.
KEGG pathway slv00330
Class: Metabolism > Amino acid metabolism

Modules complete in this genome:
- Polyamine biosynthesis, arginine => ornithine => putrescine (M00134)
- Proline biosynthesis, glutamate => proline (M00015)
- Proline degradation, proline => glutamate (M00970)
- Proline metabolism (M00972)
